Organism: Acidithiobacillus ferridurans. Proteins placed by automatic annotation (unreviewed entries).

Sub-pathway: FAD from FMN
Step 1 of 1: FAD synthase (EC 2.7.7.2); riboflavin kinase (EC 2.7.1.26). Genes: AFERRID_17840 (A0A2Z6IJG4)
  FMN + ATP + H(+) = FAD + diphosphate [RHEA:17237]
  riboflavin + ATP = FMN + ADP + H(+) [RHEA:14357]

Pathway: FAD biosynthesis (cofactor biosynthesis) in Acidithiobacillus ferridurans.
